Organism: Saccharum spontaneum
Source: WildsugarcaneCyc enzyme list, placed on PMN pathways by enzyme name (computationally predicted pathway/genome database)

Reactions in order:
1. ammonium + L-glutamate + ATP => H+ + L-glutamine + ADP + phosphate (EC 6.3.1.2)
   enzyme: glutamine synthetase, encoded by SSPON.04G0004050-4D, SSPON.01G0026870-1A, SSPON.01G0007760-3D, SSPON.01G0026870-2D, SSPON.01G0007760-1P, SSPON.01G0007760-2B, SSPON.05G0021990-1B, SSPON.01G0018920-2B, SSPON.05G0021990-2C, SSPON.05G0021990-3D, SSPON.04G0004050-1A, SSPON.01G0007760-1A, SSPON.04G0004050-2B, SSPON.01G0018920-1A, SSPON.04G0004050-3C
2. 2-oxoglutarate + L-glutamine + 2 reduced ferredoxin [iron-sulfur] cluster + 2 H+ => 2 L-glutamate + 2 oxidized ferredoxin [iron-sulfur] cluster (EC 1.4.7.1)
   enzyme: glutamate dehydrogenase (ferredoxin), encoded by SSPON.02G0001660-1A, SSPON.02G0001660-1P, SSPON.02G0001660-2B, SSPON.02G0049000-1C

Genes (19): SSPON.04G0004050-4D, SSPON.01G0026870-1A, SSPON.01G0007760-3D, SSPON.01G0026870-2D, SSPON.01G0007760-1P, SSPON.01G0007760-2B, SSPON.05G0021990-1B, SSPON.01G0018920-2B, SSPON.05G0021990-2C, SSPON.05G0021990-3D, SSPON.04G0004050-1A, SSPON.01G0007760-1A, SSPON.04G0004050-2B, SSPON.01G0018920-1A, SSPON.04G0004050-3C, SSPON.02G0001660-1A, SSPON.02G0001660-1P, SSPON.02G0001660-2B, SSPON.02G0049000-1C

Pathway name: ammonia assimilation cycle II

Identifier: PWY-6964
Synonyms: GS/GOGAT pathway
Pathway class: Ammonia Assimilation
Part of: superpathway of ammonia assimilation (plants)
Evidence in the reference record: computational

Summary (from the reference record of this pathway):
The primary nitrogen assimilation routes in photosynthetic eukaryotes and prokaryotes are nitrogen fixation, nitrate assimilation, and ammonia assimilation. Ammonia is liberated by photorespiration, protein and amino acid metabolism, and the breakdown of nitrogen transport compounds. The rate of ammonia generation during photorespiration is about 10 times the rate of nitrate assimilation. The ammonia released from photorespiration is immediately re-assimilated via the ammonia assimilation cycle. The net result of this cycle is the conversion of one molecule of ammonia to one molecule of glutamate at the expense of one ATP molecule. The pathway includes two steps catalyzed by glutamine synthetase (GS) and glutamate synthase (also known as glutamine oxoglutarate aminotansferase or GOGAT), and thus is often referred to as the GS/GOGAT pathway. Two types of GOGAT are known in photosynthetic organisms - NADH-dependent, and ferredoxin-dependent. NADH-GOGAT is found in the nucleus of vascular plants, fungi, and diatoms (see ammonia assimilation cycle I). The ferredoxin-dependent enzyme is only found in Cyanobacteria and photosynthetic eukaryotes (this pathway). An NADPH-dependent version of GOGAT is found in non-photosynthetic bacteria and archaea (see ammonia assimilation cycle III).
